One subsystem of Fumigatus_GEM (panAsp-GEM), a genome-scale metabolic model of Aspergillus fumigatus: 19 reactions and 20 genes.
The model file names no subsystems; reactions are grouped by the subsystem or pathway that their identifiers have in BiGG, VMH, KEGG or MetaCyc, so a group may be only a fragment of its pathway.

- beta-D-glucose 6-phosphate + NADP(+) => 6-O-phosphono-D-glucono-1,5-lactone + NADPH in the cytoplasm. beta-D-glucose-6-phosphate:NADP+ 1-oxoreductase (EC 1.1.1.49, 1.1.1.363), encoded by AFUA_3G08470.
- H2O + 6-O-phosphono-D-glucono-1,5-lactone => 6-Phospho-D-gluconate in the cytoplasm. 6-Phospho-D-glucono-1,5-lactone lactonohydrolase (EC 3.1.1.31), encoded by AFUA_1G02980.
- NADP(+) + 6-Phospho-D-gluconate => D-ribulose 5-phosphate + NADPH + CO2 in the cytoplasm. 6-phospho-D-gluconate:NADP+ 2-oxidoreductase (decarboxylating) (EC 1.1.1.44, 1.1.1.351), encoded by AFUA_6G08050 or AFUA_6G08730.
- D-ribose 5-phosphate <=> D-ribulose 5-phosphate in the cytoplasm. D-ribose-5-phosphate aldose-ketose-isomerase (EC 5.3.1.6), encoded by AFUA_6G10610.
- beta-D-glucose 6-phosphate + NADP(+) => 6-O-phosphono-D-glucono-1,5-lactone + NADPH in the peroxisome. beta-D-glucose-6-phosphate:NADP+ 1-oxoreductase (EC 1.1.1.49, 1.1.1.363), encoded by AFUA_3G08470.
- D-ribose + ATP => ADP + D-ribose 5-phosphate in the cytoplasm. ATP:D-ribose 5-phosphotransferase (EC 2.7.1.15), encoded by AFUA_5G02530 or AFUA_4G14650.
- D-ribose 5-phosphate <=> alpha-D-ribose 1-phosphate in the cytoplasm. D-Ribose 1,5-phosphomutase (EC 5.4.2.2, 5.4.2.7), encoded by AFUA_2G02120 or AFUA_3G11830.
- D-ribose 5-phosphate + D-xylulose 5-phosphate <=> D-glyceraldehyde 3-phosphate + sedoheptulose 7-phosphate in the cytoplasm. sedoheptulose-7-phosphate:D-glyceraldehyde-3-phosphate glycolaldehyde transferase (EC 2.2.1.1), encoded by AFUA_1G13500.
- D-glyceraldehyde 3-phosphate + sedoheptulose 7-phosphate <=> D-fructose 6-phosphate + D-erythrose 4-phosphate in the cytoplasm. sedoheptulose-7-phosphate:D-glyceraldehyde-3-phosphate glyceronetransferase (EC 2.2.1.2), encoded by AFUA_5G09230.
- sedoheptulose 7-phosphate + ATP => sedoheptulose 1,7-bisphosphate + ADP in the cytoplasm. ATP:Sedoheptulose 7-phosphate 1-phosphotransferase (EC 2.7.1.11), encoded by AFUA_4G00960.
- H2O + sedoheptulose 1,7-bisphosphate => phosphate + sedoheptulose 7-phosphate in the cytoplasm. Sedoheptulose 1,7-bisphosphate 1-phosphohydrolase (EC 3.1.3.11, 3.1.3.37), encoded by AFUA_4G11310.
- ATP + D-ribose 5-phosphate <=> 5-phospho-alpha-D-ribose 1-diphosphate + AMP in the cytoplasm. ATP:D-ribose-5-phosphate diphosphotransferase (EC 2.7.6.1), encoded by (AFUA_7G05670 and AFUA_4G10790) or (AFUA_4G10790 and AFUA_3G13380).
- D-glucono-1,5-lactone + H2O <=> D-gluconate in the extracellular. D-Glucono-1,5-lactone lactonohydrolase (EC 3.1.1.17), encoded by AFUA_1G08990.
- D-glucose 6-phosphate + NADP(+) => 6-O-phosphono-D-glucono-1,5-lactone + NADPH in the cytoplasm. D-glucose-6-phosphate:NADP+ 1-oxidoreductase (EC 1.1.1.49, 1.1.1.363), encoded by AFUA_3G08470.
- D-gluconate + ATP => 6-Phospho-D-gluconate + ADP in the nucleus. ATP:D-Gluconate 6-phosphotransferase (EC 2.7.1.12), encoded by AFUA_4G12050 or AFUA_1G00530.
- D-gluconate + ATP => 6-Phospho-D-gluconate + ADP in the cytoplasm. ATP:D-Gluconate 6-phosphotransferase (EC 2.7.1.12), encoded by AFUA_4G12050 or AFUA_1G00530.
- D-gluconate + ATP => 6-Phospho-D-gluconate + ADP in the mitochondrion. ATP:D-Gluconate 6-phosphotransferase (EC 2.7.1.12), encoded by AFUA_4G12050 or AFUA_1G00530.
- NADP(+) + beta-D-glucose => D-glucono-1,5-lactone + NADPH in the cytoplasm. beta-D-Glucose:NADP+ 1-oxoreductase (EC 1.1.1.47), encoded by AFUA_1G15280.
- NADP(+) + beta-D-glucose => D-glucono-1,5-lactone + NADPH in the mitochondrion. beta-D-Glucose:NADP+ 1-oxoreductase (EC 1.1.1.47), encoded by AFUA_1G15280.

Genes: AFUA_3G08470, AFUA_5G09230, AFUA_5G02530, AFUA_4G14650, AFUA_2G02120, AFUA_3G11830, AFUA_1G08990, AFUA_6G10610, AFUA_1G13500, AFUA_7G05670, AFUA_4G10790, AFUA_3G13380, AFUA_1G02980, AFUA_4G00960, AFUA_6G08050, AFUA_6G08730, AFUA_4G11310, AFUA_4G12050, AFUA_1G00530, AFUA_1G15280

Subsystem: Pentose phosphate pathway